Transport, extracellular in Gilvimarinus chinensis DSM 19667
Subsystem of EMBL GEMs Gilvimarinus chinensis DSM 19667, a genome-scale metabolic model of Gilvimarinus chinensis DSM 19667. It holds 34 reactions and 22 genes.
The model file names no subsystems; reactions are grouped by the subsystem or pathway that their identifiers have in BiGG, VMH, KEGG or MetaCyc, so a group may be only a fragment of its pathway.

1. Acetaldehyde reversible transport
   Acetaldehyde [extracellular space] <-> Acetaldehyde [cytosol]
   Genes: none (spontaneous)

2. L alanine reversible transport via proton symport
   L-Alanine [extracellular space] + H+ [extracellular space] <-> L-Alanine [cytosol] + H+ [cytosol]
   Genes: WP_051084007.1

3. Alanine-Sodium symporter
   L-Alanine [extracellular space] + Sodium [extracellular space] -> L-Alanine [cytosol] + Sodium [cytosol]
   Genes: WP_020209702.1

4. L arganine reversible transport via proton symport
   L-Arginine [extracellular space] + H+ [extracellular space] -> L-Arginine [cytosol] + H+ [cytosol]
   Genes: WP_020208450.1

5. Butyrate transport via proton symport, reversible
   Butyrate (n-C4:0) [extracellular space] + H+ [extracellular space] <-> Butyrate (n-C4:0) [cytosol] + H+ [cytosol]

6. Benzoate transport (diffusion)
   Benzoate [extracellular space] <-> Benzoate [cytosol]
   Genes: none (spontaneous)

7. Choline transport via proton symport
   Choline [extracellular space] + H+ [extracellular space] <-> Choline [cytosol] + H+ [cytosol]
   Genes: WP_020208448.1

8. CO2 transporter via diffusion
   CO2 [extracellular space] <-> CO2 [cytosol]
   Genes: none (spontaneous)

9. Deoxyadenosine transport in via proton symport
   Deoxyadenosine [extracellular space] + H+ [extracellular space] -> Deoxyadenosine [cytosol] + H+ [cytosol]
   Genes: WP_026286936.1

10. Deoxycytidine transport in via proton symport
   Deoxycytidine [extracellular space] + H+ [extracellular space] -> Deoxycytidine [cytosol] + H+ [cytosol]
   Genes: WP_026286936.1

11. Deoxyribose transport via ABC system
   ATP [cytosol] + H2O [cytosol] + Deoxyribose [extracellular space] -> ADP [cytosol] + H+ [cytosol] + Phosphate [cytosol] + Deoxyribose [cytosol]

12. Deoxyuridine transport in via proton symport
   Deoxyuridine [extracellular space] + H+ [extracellular space] -> Deoxyuridine [cytosol] + H+ [cytosol]
   Genes: WP_026286936.1

13. L-fucose transport via proton symport
   L-Fucose [extracellular space] + H+ [extracellular space] <-> L-Fucose [cytosol] + H+ [cytosol]
   Genes: WP_026286881.1

14. D-glucose transport in via proton symport
   D-Glucose [extracellular space] + H+ [extracellular space] -> D-Glucose [cytosol] + H+ [cytosol]
   Genes: WP_020209086.1

15. Glycolate transport via proton symport, reversible
   Glycolate [extracellular space] + H+ [extracellular space] <-> Glycolate [cytosol] + H+ [cytosol]

16. Glycine reversible transport via proton symport
   Glycine [extracellular space] + H+ [extracellular space] <-> Glycine [cytosol] + H+ [cytosol]
   Genes: WP_051084007.1

17. Glutathione transport
   Reduced glutathione [extracellular space] -> Reduced glutathione [cytosol]

18. Guanine transport
   Guanine [extracellular space] <-> Guanine [cytosol]

19. H2O transport via diffusion
   H2O [extracellular space] <-> H2O [cytosol]
   Genes: none (spontaneous)

20. H2St
   Hydrogen sulfide [extracellular space] <-> Hydrogen sulfide [cytosol]
   Genes: none (spontaneous)

21. L-idonate transport via proton symport, reversible, EC 3.6.3
   H+ [extracellular space] + L-Idonate [extracellular space] <-> H+ [cytosol] + L-Idonate [cytosol]
   Genes: WP_020207817.1

22. Potassium reversible transport  via proton symport
   H+ [extracellular space] + Potassium [extracellular space] -> H+ [cytosol] + Potassium [cytosol]
   Genes: WP_020208561.1

23. Lactose transport via proton symport
   H+ [extracellular space] + Lactose [extracellular space] <-> H+ [cytosol] + Lactose [cytosol]

24. Sodium proton antiporter  HNA is 11
   Sodium [cytosol] + H+ [extracellular space] -> H+ [cytosol] + Sodium [extracellular space]
   Genes: WP_020208367.1 or WP_020208368.1 or WP_020208369.1 or WP_020208370.1 or WP_020208371.1 or WP_020208372.1 or WP_020209420.1

25. Ammonia reversible transport
   Ammonium [extracellular space] <-> Ammonium [cytosol]
   Genes: WP_020210977.1 (can also be spontaneous)

26. NMN permease
   NMN [extracellular space] -> NMN [cytosol]
   Genes: WP_051084086.1

27. O2 transport  diffusion
   O2 [extracellular space] <-> O2 [cytosol]
   Genes: none (spontaneous)

28. Phosphate reversible transport via symport
   H+ [extracellular space] + Phosphate [extracellular space] <-> H+ [cytosol] + Phosphate [cytosol]
   Genes: WP_020209881.1

29. Pantothenate sodium symporter
   Sodium [extracellular space] + (R)-Pantothenate [extracellular space] <-> Sodium [cytosol] + (R)-Pantothenate [cytosol]
   Genes: WP_026286755.1

30. L proline reversible transport via proton symport
   H+ [extracellular space] + L-Proline [extracellular space] <-> H+ [cytosol] + L-Proline [cytosol]
   Genes: WP_020207750.1

31. Na+/Proline-L symporter
   Sodium [extracellular space] + L-Proline [extracellular space] -> Sodium [cytosol] + L-Proline [cytosol]
   Genes: WP_020207750.1

32. Spermidine transport out via proton antiport
   Spermidine [cytosol] + H+ [extracellular space] -> H+ [cytosol] + Spermidine [extracellular space]
   Genes: WP_051084009.1

33. Uridine transport in via proton symport
   H+ [extracellular space] + Uridine [extracellular space] -> H+ [cytosol] + Uridine [cytosol]
   Genes: WP_026286936.1

34. Xanthine reversible transport
   Xanthine [extracellular space] <-> Xanthine [cytosol]

Genes: WP_051084007.1, WP_020209702.1, WP_020208450.1, WP_020208448.1, WP_026286936.1, WP_026286881.1, WP_020209086.1, WP_020207817.1, WP_020208561.1, WP_020208367.1, WP_020208368.1, WP_020208369.1, WP_020208370.1, WP_020208371.1, WP_020208372.1, WP_020209420.1, WP_020210977.1, WP_051084086.1, WP_020209881.1, WP_026286755.1, WP_020207750.1, WP_051084009.1